Pathway: Non-homologous end-joining - Yinghuangia sp. ASG 101
KEGG pathway yia03450
Organism: Yinghuangia sp. ASG 101 (Prokaryotes > Bacteria > Actinomycetota > Yinghuangia)
The steps and any description are KEGG's general ones. This genome's genes are matched to them by orthology.
Class: Genetic Information Processing > Replication and repair

Nonhomologous end joining (NHEJ) eliminates DNA double-strand breaks (DSBs) by direct ligation. NHEJ involves binding of the KU heterodimer to double-stranded DNA ends, recruitment of DNA-PKcs (MRX complex in yeast), processing of ends, and recruitment of the DNA ligase IV (LIG4)-XRCC4 complex, which brings about ligation. A recent study shows that bacteria accomplish NHEJ using just two proteins (Ku and DNA ligase), whereas eukaryotes require many factors. NHEJ repairs DSBs at all stages of the cell cycle, bringing about the ligation of two DNA DSBs without the need for sequence homology, and so is error-prone.

Genes:
- ligD (LO772_04825): bifunctional non-homologous end joining protein LigD [K01971; EC 6.5.1.1]
- LO772_17435: Ku protein [K10979]
